2041036.3 (emmamglass/ProbioticsAndWomensHealth): Steroid biosynthesis
Organism: Corynebacterium gottingense
7 reactions and 1 gene.
The model file names no subsystems; reactions are grouped by the subsystem or pathway that their identifiers have in BiGG, VMH, KEGG or MetaCyc, so a group may be only a fragment of its pathway.
Identifiers like blag:BLTE_05860 are KEGG genes, often of other species, which seem to stand in for this genome's matching genes.

reaction | equation | compartment | EC | gene rule | PMID
rxn07319 | Isofucosterol + NADPH + H+ <=> Sitosterol + NADP | cytosol | 1.3.1.72 | blag:BLTE_05860 | -
rxn11682 | 7-Dehydrodesmosterol + NADPH + H+ <=> Provitamin D3 + NADP | cytosol | 1.3.1.72 | blag:BLTE_05860 | -
lanosterol delta24-reductase | Lanosterol + NADPH + H+ <=> 24,25-Dihydrolanosterol + NADP | cytosol | 1.3.1.72 | blag:BLTE_05860 | -
RXN66-28 | Desmosterol + NADPH + H+ <=> Cholesterol + NADP | cytosol | 1.3.1.72 | blag:BLTE_05860 | -
R07493 | 24-Methylenecholesterol + NADPH + H+ <=> Campesterol + NADP | cytosol | 1.3.1.72 | blag:BLTE_05860 | -
rxn03007 | Zymostenol + NADP <=> Zymosterol + NADPH + H+ | cytosol | 1.3.1.72 | blag:BLTE_05860 | -
rxn11681 | 14-Demethyllanosterol + NADPH + H+ <=> 4,4-Dimethyl-5alpha-cholesta-8-en-3beta-ol + NADP | cytosol | 1.3.1.72 | blag:BLTE_05860 | -